Organism: Criibacterium bergeronii. Proteins placed by automatic annotation (unreviewed entries).

Member: glucose-1-phosphate adenylyltransferase (EC 2.7.7.27). Genes: glgC (BBG48_003105, A0A371IMX7)
  alpha-D-glucose 1-phosphate + ATP + H(+) = ADP-alpha-D-glucose + diphosphate [RHEA:12120]
Member: starch synthase (EC 2.4.1.21). Genes: glgA (BBG48_003115, A0A371IMW7)
  [(1->4)-alpha-D-glucosyl](n) + ADP-alpha-D-glucose = [(1->4)-alpha-D-glucosyl](n+1) + ADP + H(+) [RHEA:18189]
Other members. Genes: BBG48_007800 (A0A371IK90)

Pathway: glycogen biosynthesis (glycan biosynthesis) in Criibacterium bergeronii.
